# Phosphotransferase system (PTS) - Corynebacterium provencense
KEGG pathway cpre02060
Organism: Corynebacterium provencense (Prokaryotes > Bacteria > Actinomycetota > Corynebacterium)
Genes are placed on KEGG's reference pathway by orthology. The organism may not use every step.
Class: Environmental Information Processing > Membrane transport

Interactions and regulation (reference wiring, genes placed by orthology):
* Key: -> activation, -| inhibition, => induced expression, =| repressed expression, --- binding, -+- dissociation, ..> indirect effect, -/- lost interaction, ... state change.
* ptsI -> ptsH (phosphorylation)
* ptsH -> bglF (phosphorylation)
* bglF is linked to D-Glucose 6-phosphate (relation type not given)
* bglF is linked to Maltose 6'-phosphate/D-Glucose 6-phosphate (relation type not given)
* bglF is linked to Arbutin 6-phosphate/Salicin 6-phosphate/6-Phospho-beta-D-glucosyl-(1,4)-D-glucose (relation type not given)
* bglF is linked to N-Acetylmuramic acid 6-phosphate (relation type not given)
* bglF is linked to alpha,alpha'-Trehalose 6-phosphate (relation type not given)
* ptsH -> fruA (phosphorylation)
* D-Glucose is linked to bglF (relation type not given)
* Maltose/D-Glucose is linked to bglF (relation type not given)
* Arbutin/Salicin/Cellobiose is linked to bglF (relation type not given)
* alpha,alpha-Trehalose is linked to bglF (relation type not given)
* N-Acetylmuramate is linked to bglF (relation type not given)

Genes:
* ptsI (Csp1_12490): Phosphoenolpyruvate-protein phosphotransferase [K08483; EC 2.7.3.9]
* ptsH (Csp1_12470): Phosphocarrier protein HPr [K02784]
* bglF (Csp1_23610): PTS system beta-glucoside-specific EIIBCA component [K02777; EC 2.7.1.-]
* fruA (Csp1_08310): PTS system fructose-specific EIIABC component [K02770; EC 2.7.1.202]
